One subsystem of EMBL GEMs Lentibacillus persicus DSM 22530, a genome-scale metabolic model of Lentibacillus persicus DSM 22530: 6 reactions and 6 genes.
The model file names no subsystems; reactions are grouped by the subsystem or pathway that their identifiers have in BiGG, VMH, KEGG or MetaCyc, so a group may be only a fragment of its pathway.

1. Acetyl CoA C acyltransferase  decanoyl CoA, EC 2.3.1.16
   Acetyl-CoA + Decanoyl CoA <=> 3-Oxododecanoyl-CoA + CoA  (cytosol)
   Genes: WP_090084804.1

2. Acetyl CoA C acyltransferase  dodecanoyl CoA
   Acetyl-CoA + Dodecanoyl CoA n C120CoA <=> 3-Oxotetradecanoyl-CoA + CoA  (cytosol)
   Genes: WP_090084804.1

3. Acyl CoA dehydrogenase  2 methylbutnoyl CoA, EC 1.3.99.2
   O2 + 2 2-Methylbutanoyl-CoA => 2 H2O + 2 Trans-2-Methylbut-2-enoyl-CoA  (cytosol)
   Genes: WP_090083270.1 or WP_090085056.1

4. Acyl CoA dehydrogenase  decanoyl CoA, EC 1.1.1, 1.3.99.3
   NAD+ + Decanoyl CoA <=> Trans-Dec-2-enoyl-CoA + H+ + NADH  (cytosol)
   Genes: WP_090085627.1 or WP_090085630.1

5. Acyl CoA dehydrogenase  dodecanoyl CoA
   NAD+ + Dodecanoyl CoA n C120CoA <=> H+ + NADH + Trans Dodec 2 enoyl CoA  (cytosol)
   Genes: WP_090085627.1 or WP_090085630.1

6. 3 hydroxyacyl CoA dehydrogenase
   NAD+ + 3-Hydroxy-2-methylpropanoate => H+ + NADH + S Methylmalonate semialdehyde  (cytosol)
   Genes: WP_090084806.1

Subsystem: Lipids